# Pyruvate metabolism - Nitrospira japonica
KEGG pathway nja00620
Organism: Nitrospira japonica (Prokaryotes > Bacteria > Nitrospirota > Nitrospira)
The steps and any description are KEGG's general ones. This genome's genes are matched to them by orthology.
Class: Metabolism > Carbohydrate metabolism

Pyruvate oxidation, pyruvate => acetyl-CoA (module M00307, complete in this genome):
1) Pyruvate + Thiamin diphosphate => 2-(alpha-Hydroxyethyl)thiamine diphosphate. Pyruvate + Thiamin diphosphate <=> 2-(alpha-Hydroxyethyl)thiamine diphosphate + CO2 (R00014, EC 1.2.4.1). Catalysed by pyruvate dehydrogenase E1 component: aceE (NSJP_3232).
2) 2-(alpha-Hydroxyethyl)thiamine diphosphate + Enzyme N6-(lipoyl)lysine <=> [Dihydrolipoyllysine-residue acetyltransferase] S-acetyldihydrolipoyllysine + Thiamin diphosphate (R03270, EC 1.2.4.1). Catalysed by pyruvate dehydrogenase E1 component: aceE.
3) [Dihydrolipoyllysine-residue acetyltransferase] S-acetyldihydrolipoyllysine <=> Acetyl-CoA + Enzyme N6-(dihydrolipoyl)lysine. Acetyl-CoA + Enzyme N6-(dihydrolipoyl)lysine <=> CoA + [Dihydrolipoyllysine-residue acetyltransferase] S-acetyldihydrolipoyllysine (R02569, EC 2.3.1.12). Catalysed by pyruvate dehydrogenase E2 component (dihydrolipoyllysine-residue acetyltransferase): NSJP_3231.
* Alternative to steps 1-3: Pyruvate => Acetyl-CoA. Pyruvate + CoA + NAD+ <=> Acetyl-CoA + CO2 + NADH + H+ (R00209, EC 1.2.1.104). Catalysed by pyruvate dehydrogenase E1 component: aceE; dihydrolipoyl dehydrogenase: lpd (NSJP_3562), lpd (NSJP_3230); pyruvate dehydrogenase E2 component (dihydrolipoyllysine-residue acetyltransferase): NSJP_3231. Alternatively: 2 Reduced ferredoxin + Acetyl-CoA + CO2 + 2 H+ <=> 2 Oxidized ferredoxin + Pyruvate + CoA (R01196, EC 1.2.7.1). Catalysed by pyruvate ferredoxin oxidoreductase alpha subunit: forA (NSJP_1791), porA (NSJP_1994); pyruvate ferredoxin oxidoreductase beta subunit: porB (NSJP_1993), forB (NSJP_1787); pyruvate ferredoxin oxidoreductase delta subunit: porE (NSJP_1991); pyruvate ferredoxin oxidoreductase gamma subunit: porC (NSJP_1992), forC (NSJP_1788).
4) Enzyme N6-(dihydrolipoyl)lysine <=> Enzyme N6-(lipoyl)lysine. Enzyme N6-(dihydrolipoyl)lysine + NAD+ <=> Enzyme N6-(lipoyl)lysine + NADH + H+ (R07618, EC 1.8.1.4). Catalysed by dihydrolipoyl dehydrogenase: lpd.

Further reactions:
* Pyruvate <=> Phosphoenolpyruvate. ATP + Pyruvate + Orthophosphate <=> AMP + Phosphoenolpyruvate + Diphosphate (R00206, EC 2.7.9.1). Catalysed by pyruvate, orthophosphate dikinase: ppdK (NSJP_3865).
* Acetyl phosphate <=> Acetate. ATP + Acetate <=> ADP + Acetyl phosphate (R00315, EC 2.7.2.1). Catalysed by acetate kinase: ackA (NSJP_1098).
* Oxaloacetate <=> (S)-Malate. (S)-Malate + NAD+ <=> Oxaloacetate + NADH + H+ (R00342, EC 1.1.1.37). Catalysed by malate dehydrogenase: mdh (NSJP_0411).
* Phosphoenolpyruvate => Pyruvate. ATP + Pyruvate <=> ADP + Phosphoenolpyruvate (R00200, EC 2.7.1.40). Catalysed by pyruvate kinase: pyk (NSJP_0906).
* Acetyl phosphate => Acetate. Acetyl phosphate + H2O <=> Acetate + Orthophosphate (R00317, EC 3.6.1.7). Catalysed by acylphosphatase: acyP (NSJP_2274).
* Acetate <=> Acetyl-CoA. ATP + Acetate + CoA <=> ADP + Acetyl-CoA + Orthophosphate (R00229, EC 6.2.1.13). Catalysed by acetate---CoA ligase (ADP-forming): NSJP_1091.
* Acetate <=> Acetyl adenylate. ATP + Acetate <=> Diphosphate + Acetyl adenylate (R00316, EC 6.2.1.1). Catalysed by acetyl-CoA synthetase: acsA (NSJP_3855).
* Acetyl adenylate <=> Acetyl-CoA. Acetyl adenylate + CoA <=> AMP + Acetyl-CoA (R00236, EC 6.2.1.1). Catalysed by acetyl-CoA synthetase: acsA.
* Acetyl-CoA => Acetoacetyl-CoA. 2 Acetyl-CoA <=> CoA + Acetoacetyl-CoA (R00238, EC 2.3.1.9). Catalysed by acetyl-CoA C-acetyltransferase: atoB (NSJP_0546), atoB (NSJP_2591).
* (S)-Malate <=> Pyruvate. (S)-Malate + NAD+ <=> Pyruvate + CO2 + NADH + H+ (R00214, EC 1.1.1.38). Catalysed by malate dehydrogenase (oxaloacetate-decarboxylating): NSJP_3439.
* Pyruvate => Oxaloacetate. ATP + Pyruvate + HCO3- <=> ADP + Orthophosphate + Oxaloacetate (R00344, EC 6.4.1.1). Catalysed by pyruvate carboxylase subunit A: cfiB (NSJP_2183); pyruvate carboxylase subunit B: cfiA (NSJP_2182).
* Pyruvate => Acetate. Pyruvate + Ubiquinone + H2O <=> Acetate + Ubiquinol + CO2 (R03145, EC 1.2.5.1). Catalysed by pyruvate dehydrogenase (quinone): ydaP (NSJP_1179).
* Acetyl-CoA => Malonyl-CoA. ATP + Acetyl-CoA + HCO3- <=> ADP + Orthophosphate + Malonyl-CoA (R00742, EC 6.4.1.2). Catalysed by acetyl-CoA carboxylase, biotin carboxylase subunit: accC (NSJP_3413); acetyl-CoA carboxylase carboxyl transferase subunit alpha: accA (NSJP_3480); acetyl-CoA carboxylase carboxyl transferase subunit beta: accD (NSJP_2649); acetyl-CoA carboxylase biotin carboxyl carrier protein: accB (NSJP_3414).
* Acetyl-CoA => alpha-Isopropylmalate. alpha-Isopropylmalate + CoA <=> Acetyl-CoA + 3-Methyl-2-oxobutanoic acid + H2O (R01213, EC 2.3.3.13). Catalysed by 2-isopropylmalate synthase: leuA (NSJP_2017), NSJP_0746.
* Phosphoenolpyruvate => Pyruvate. Nucleoside triphosphate + Pyruvate <=> NDP + Phosphoenolpyruvate (R02320, EC 2.7.1.40). Catalysed by pyruvate kinase: pyk.
* (S)-Malate <=> Fumarate. (S)-Malate <=> Fumarate + H2O (R01082, EC 4.2.1.2). Catalysed by fumarate hydratase, class II: fumC (NSJP_3428).
* Ethanol <=> Acetaldehyde. Ethanol + NADP+ <=> Acetaldehyde + NADPH + H+ (R00746, EC 1.1.1.2). Catalysed by alcohol dehydrogenase (NADP+): yahK (NSJP_3699).
* Ethanol <=> Acetaldehyde. Ethanol + NAD+ <=> Acetaldehyde + NADH + H+ (R00754, EC 1.1.1.1). Catalysed by alcohol dehydrogenase, propanol-preferring: adhA (NSJP_0820).
* (R)-S-Lactoylglutathione => (R)-Lactate. (R)-S-Lactoylglutathione + H2O <=> Glutathione + (R)-Lactate (R01736, EC 3.1.2.6). Catalysed by hydroxyacylglutathione hydrolase: NSJP_0195, NSJP_0900.
* (R)-S-Lactoylglutathione <=> Methylglyoxal. (R)-S-Lactoylglutathione <=> Glutathione + Methylglyoxal (R02530, EC 4.4.1.5). Catalysed by lactoylglutathione lyase: NSJP_1616.

Compounds on the reference map, across all species:
Pyruvate; Acetyl-CoA; Acetate; Oxaloacetate; Succinate; Formate; Thiamin diphosphate; Phosphoenolpyruvate; Malonyl-CoA; Acetaldehyde; Fumarate; (S)-Malate; (S)-Lactate; Acetyl phosphate; (R)-Lactate; Acetoacetyl-CoA; (S)-Lactaldehyde; Ethanol; Methylglyoxal; (R)-Lactaldehyde; (R)-2-Hydroxybutane-1,2,4-tricarboxylate; (R)-2-Ethylmalate; alpha-Isopropylmalate; Acetylenedicarboxylate; (R)-S-Lactoylglutathione; 2-Hydroxyethylenedicarboxylate; 2-(alpha-Hydroxyethyl)thiamine diphosphate; Acetyl adenylate; 2-Propylmalate; Enzyme N6-(lipoyl)lysine; Enzyme N6-(dihydrolipoyl)lysine; [Dihydrolipoyllysine-residue acetyltransferase] S-acetyldihydrolipoyllysine

Modules complete in this genome:
* Pyruvate oxidation, pyruvate => acetyl-CoA (M00307)

Related pathways:
* Glycolysis / Gluconeogenesis; Citrate cycle (TCA cycle); Fatty acid biosynthesis; Alanine, aspartate and glutamate metabolism; Glycine, serine and threonine metabolism; Valine, leucine and isoleucine biosynthesis; Lysine biosynthesis; Glyoxylate and dicarboxylate metabolism; Propanoate metabolism; Butanoate metabolism; Nicotinate and nicotinamide metabolism
